Ubiquinone biosynthesis in Halobaculum magnesiiphilum NBRC 109044

Genome GCF_019823105.1 (Euryarchaeota); 3 of 9 orthologous groups present.

- UbiA, 4-hydroxybenzoate polyprenyltransferase (COG0382; EC 2.5.1.39): K6T50_RS04910 (WP_222608285.1, 281 aa), K6T50_RS07775 (WP_222606073.1, 311 aa), K6T50_RS12440 (WP_222606907.1, 300 aa), K6T50_RS14390 (WP_222607254.1, 319 aa)
  an all-trans-polyprenyl diphosphate + 4-hydroxybenzoate = a 4-hydroxy-3-(all-trans-polyprenyl)benzoate + diphosphate
- UbiH, 2-polyprenyl-6-methoxyphenol hydroxylase (COG0654; EC 1.14.13.240): K6T50_RS03900 (WP_222608100.1, 448 aa), K6T50_RS09265 (WP_225935296.1, 428 aa)
  a 2-(all-trans-polyprenyl)phenol + NADPH + O2 + H(+) = a 3-(all-trans-polyprenyl)benzene-1,2-diol + NADP(+) + H2O
- UbiG, 2-polyprenyl-6-hydroxyphenol methylase (COG2227; EC 2.1.1.222): K6T50_RS03245 (WP_222607992.1, 205 aa), K6T50_RS03370 (WP_222608012.1, 210 aa), K6T50_RS05020 (WP_222608306.1, 201 aa), K6T50_RS06690 (WP_222608618.1, 310 aa)
  a 3-(all-trans-polyprenyl)benzene-1,2-diol + S-adenosyl-L-methionine = a 2-methoxy-6-(all-trans-polyprenyl)phenol + S-adenosyl-L-homocysteine + H(+)
Not found in this genome: UbiC (COG3161), UbiD (COG0043), UbiX (COG0163), AarF (COG0661), COQ7 (COG2941), COQ4 (COG5031)
